Pathway: Acarbose and validamycin biosynthesis - Burkholderia pseudomultivorans
KEGG pathway bpsl00525
Organism: Burkholderia pseudomultivorans (Prokaryotes > Bacteria > Betaproteobacteria > Burkholderia)
Genes are placed on KEGG's reference pathway by orthology. The organism may not use every step.
Class: Metabolism > Biosynthesis of other secondary metabolites

[Reactions]
- D-Glucose 1-phosphate => dTDP-glucose. dTTP + D-Glucose 1-phosphate <=> Diphosphate + dTDP-glucose (R02328, EC 2.7.7.24). Catalysed by glucose-1-phosphate thymidylyltransferase: WS57_21345, WS57_21770.
- dTDP-glucose => dTDP-4-oxo-6-deoxy-D-glucose. dTDP-glucose <=> dTDP-4-oxo-6-deoxy-D-glucose + H2O (R06513, EC 4.2.1.46). Catalysed by dTDP-glucose 4,6-dehydratase: WS57_21350, WS57_21765.

[Compounds on the reference map, across all species]
D-Glucose 1-phosphate; dTDP-glucose; dTDP-4-amino-4,6-dideoxy-D-glucose; Acarbose; dTDP-4-oxo-6-deoxy-D-glucose; Validamycin A; 2-epi-5-epi-Valiolone; 2-epi-5-epi-Valiolone 7-phosphate; 5-epi-Valiolone 7-phosphate; 5-epi-Valiolone; 2-Keto-5-epi-valiolone; Valienone; Valienone 7-phosphate; Salbostatin; Cetoniacytone A; Validoxylamine A; alpha-D-Sedoheptulopyranose 7-phosphate; Acarbose 7IV-phosphate; 5-epi-Valiolol 7-phosphate; 1-epi-Valienol 7-phosphate; 1,7-Diphospho-1-epi-valienol; NDP-1-epi-valienol 7-phosphate; dTDP-acarviose-7-phosphate; 1-epi-Valienol 1-phosphate; NDP-1-epi-valienol; Salbostatin 6'-phosphate; Validamine 7-phosphate; Validone 7-phosphate; Validoxylamine A 7'-phosphate; 2-Amino-5-epi-valiolone; 2-Aminovalienone; Cetoniacytone B; Validamycin B; Valienol 1-phosphate; GDP-valienol; Valienol 7-phosphate

[Related pathways]
- Pentose phosphate pathway; Amino sugar and nucleotide sugar metabolism
